A KEGG organism pathway
Organism: Chryseobacterium carnipullorum (Prokaryotes > Bacteria > Bacteroidota > Chryseobacterium)
Derived from the reference map by orthology, which does not show that the pathway is active here.

## Genes
EG346_06925: phospho-N-acetylmuramoyl-pentapeptide-transferase [K01000; EC 2.7.8.13]
EG346_06455: bifunctional UDP-N-acetylmuramoyl-tripeptide:D-alanyl-D-alanine ligase/alanine racemase [K01798; EC 5.1.1.1, 6.3.2.10]
EG346_02630: D-alanine--D-alanine ligase [K01921; EC 6.3.2.4]
murF (EG346_13780): UDP-N-acetylmuramoyl-tripeptide--D-alanyl-D-alanine ligase [K01929; EC 6.3.2.10]
murG (EG346_06910): undecaprenyldiphospho-muramoylpentapeptide beta-N-acetylglucosaminyltransferase [K02563; EC 2.4.1.227]
EG346_10190: vancomycin B-type resistance protein [K18346]

The pathway described above: Vancomycin resistance - Chryseobacterium carnipullorum
KEGG pathway ccau01502
Class: Human Diseases > Drug resistance: antimicrobial
